Organism: Brachypodium stacei
Source: PlantRegMap
Method: promoter motif matches that lie in conserved elements or pass the FunTFBS conservation filter

Targets with a functional binding site (FunTFBS) (6):
Brast02G394400, Brast03G257600, Brast03G281700, Brast04G222300, Brast09G076700, Brast09G259700

Targets with a motif in a conserved element (97):
Brast02G161300, Brast01G034300, Brast04G339500, Brast02G072000, Brast09G025000, Brast03G025800, Brast08G192500, Brast04G217000, Brast03G288800, Brast09G074100, Brast02G392100, Brast04G148800, Brast05G099100, Brast09G231000, Brast01G316500, Brast04G239400, Brast08G112200, Brast01G197900, Brast01G056800, Brast01G003000, Brast05G244600, Brast05G142000, Brast05G029900, Brast01G396100, Brast03G031700,
Brast02G078700, Brast06G006800, Brast01G093500, Brast08G137500, Brast01G168300, Brast01G021000, Brast04G226200, Brast04G294900, Brast01G086300, Brast09G093900, Brast07G064700, Brast10G150700, Brast04G255300, Brast09G243300, Brast03G097500, Brast04G155500, Brast09G144700, Brast06G068800, Brast01G250900, Brast08G175400, Brast10G135700, Brast01G107700, Brast01G152300, Brast02G211300, Brast02G229900,
Brast04G121500, Brast03G155900, Brast07G041500, Brast07G113500, Brast10G070500, Brast09G058900, Brast09G160000, Brast06G122500, Brast10G000100, Brast08G057200, Brast01G256200, Brast10G161400, Brast10G199200, Brast06G237000, Brast01G013600, Brast10G151000, Brast04G108800, Brast09G200200, Brast01G395200, Brast02G229700, Brast08G080200, Brast07G153200, Brast02G345500, Brast06G109800, Brast01G067000,
Brast08G109400, Brast08G012300, Brast02G155500, Brast08G044900, Brast01G133800, Brast05G203300, Brast02G166600, Brast09G116200, Brast10G165000, Brast06G006900, Brast01G113000, Brast02G254500, Brast02G025400, Brast09G102100, Brast02G315200, Brast05G221300, Brast10G034500, Brast10G146900, Brast07G141900, Brast02G324200, Brast05G076400, Brast03G297500

Regulon: Brast02G368900 targets
